Organism: Mus musculus (translated from human by orthology)
Evidence: text mining, prediction, high-throughput screens or automatic expansion of pathway diagrams; not curated as such by hand

Text-mined or predicted regulation:
1. Transcription factors without a cited paper, each regulates transcription of [this gene product]: Ctcf, Fos, Foxa1, Foxp1, Stat1, Tfap2c [PAZAR, DoRothEA confidence D]; Ets1 [HOCOMOCO, PAZAR, DoRothEA confidence C]

Target: Spty2d1
Identifier: Q68FG3
Protein name: Protein SPT2 homolog